UMP biosynthesis via de novo pathway in Psychrobacillus soli

Class: Pyrimidine metabolism. Proteins placed by automatic annotation (unreviewed entries).

Sub-pathway: (S)-dihydroorotate from bicarbonate
Step 1 of 3: carbamoyl-phosphate synthase (glutamine-hydrolyzing) (EC 6.3.5.5); glutaminase (EC 3.5.1.2). Genes: carA (FG383_19710, A0A544SK02)
  hydrogencarbonate + L-glutamine + 2 ATP + H2O = carbamoyl phosphate + L-glutamate + 2 ADP + phosphate + 2 H(+) [RHEA:18633]
  L-glutamine + H2O = L-glutamate + NH4(+) [RHEA:15889]
Step 1 of 3: carbamoyl-phosphate synthase (glutamine-hydrolyzing) (EC 6.3.5.5); carbamoyl-phosphate synthase (ammonia) (EC 6.3.4.16). Genes: carB (FG383_19715, A0A544SJY2)
  hydrogencarbonate + L-glutamine + 2 ATP + H2O = carbamoyl phosphate + L-glutamate + 2 ADP + phosphate + 2 H(+) [RHEA:18633]
  hydrogencarbonate + NH4(+) + 2 ATP = carbamoyl phosphate + 2 ADP + phosphate + 2 H(+) [RHEA:18029]
Step 2 of 3: aspartate carbamoyltransferase (EC 2.1.3.2). Genes: pyrB (FG383_19700, A0A544SJX9)
  carbamoyl phosphate + L-aspartate = N-carbamoyl-L-aspartate + phosphate + H(+) [RHEA:20013]
Step 3 of 3: dihydroorotase (EC 3.5.2.3). Genes: pyrC (FG383_19705, A0A544SJY6)
  (S)-dihydroorotate + H2O = N-carbamoyl-L-aspartate + H(+) [RHEA:24296]

Sub-pathway: orotate from (S)-dihydroorotate (NAD(+) route)
Step 1 of 1: dihydroorotate dehydrogenase (NAD(+)) (EC 1.3.1.14). Genes: pyrD (FG383_19725, A0A544SK03)
  (S)-dihydroorotate + NAD(+) = orotate + NADH + H(+) [RHEA:13513]
  (S)-dihydroorotate + A = orotate + AH2 [RHEA:18073]

Sub-pathway: UMP from orotate
Step 1 of 2: orotate phosphoribosyltransferase (EC 2.4.2.10). Genes: pyrE (FG383_19735, A0A544SJZ1)
  orotidine 5'-phosphate + diphosphate = orotate + 5-phospho-alpha-D-ribose 1-diphosphate [RHEA:10380]
Step 2 of 2: orotidine-5'-phosphate decarboxylase (EC 4.1.1.23). Genes: pyrF (FG383_19730, A0A544SJZ4)
  orotidine 5'-phosphate + H(+) = UMP + CO2 [RHEA:11596]

Not placed at a step:
Other members. Genes: pyrK (FG383_19720, A0A544SK00)
